Streptomycin biosynthesis - Neisseria gonorrhoeae NCCP11945
KEGG pathway ngk00521
Organism: Neisseria gonorrhoeae NCCP11945 (Prokaryotes > Bacteria > Betaproteobacteria > Neisseria)
Derived from the reference map by orthology, which does not show that the pathway is active here.
Class: Metabolism > Biosynthesis of other secondary metabolites

dTDP-L-Rha biosynthesis, Glc-1P => dTDP-L-Rha (module M00793, complete in this genome):
1) D-Glucose 1-phosphate => dTDP-glucose. dTTP + D-Glucose 1-phosphate <=> Diphosphate + dTDP-glucose (R02328, EC 2.7.7.24). Catalysed by glucose-1-phosphate thymidylyltransferase: NGK_2361.
2) dTDP-glucose => dTDP-4-oxo-6-deoxy-D-glucose. dTDP-glucose <=> dTDP-4-oxo-6-deoxy-D-glucose + H2O (R06513, EC 4.2.1.46). Catalysed by dTDP-glucose 4,6-dehydratase: NGK_2362.
3) dTDP-4-oxo-6-deoxy-D-glucose <=> dTDP-4-dehydro-beta-L-rhamnose (R06514, EC 5.1.3.13). Catalysed by dTDP-4-dehydrorhamnose 3,5-epimerase: NGK_2360.
4) dTDP-4-dehydro-beta-L-rhamnose => dTDP-L-rhamnose. dTDP-L-rhamnose + NADP+ <=> dTDP-4-dehydro-beta-L-rhamnose + NADPH + H+ (R02777, EC 1.1.1.133). Catalysed by dTDP-4-dehydrorhamnose reductase: NGK_0486.

Further reactions:
  D-Glucose 1-phosphate <=> D-Glucose 6-phosphate (R08639, EC 5.4.2.2). Catalysed by phosphomannomutase / phosphoglucomutase: NGK_0533.
  1D-myo-Inositol 3-phosphate => myo-Inositol. 1D-myo-Inositol 3-phosphate + H2O <=> myo-Inositol + Orthophosphate (R01187, EC 3.1.3.25). Catalysed by myo-inositol-1(or 4)-monophosphatase: NGK_1235, NGK_2639.
  D-Glucose => D-Glucose 6-phosphate. ATP + D-Glucose <=> ADP + D-Glucose 6-phosphate (R00299, EC 2.7.1.2). Catalysed by glucokinase: NGK_1172.

Modules complete in this genome:
  dTDP-L-Rha biosynthesis, Glc-1P => dTDP-L-Rha (M00793)
